Disease: Familial Dysalbuminemic Hyperthyroxinemia
Species: Mus musculus
Database: Rat Genome Database disease ontology annotations
Description: An inherited autosomal dominant trait characterized by abnormally elevated levels of total serum THYROXINE; (T4) in euthyroid patients with abnormal SERUM ALBUMIN that binds T4 with enhanced affinity. The serum levels of free T4, free T3, and TSH are normal. It is one of several T4 abnormalities produced by non-thyroid disorder. This condition is due to mutations of the ALB gene on CHROMOSOME 4.
Identifier: DOID:9001986
Synonyms: dysalbuminemic hyperthyroxinemia; euthyroid hyperthyroxinemia 1; FDAH; FDH
Parent terms: is a hyperthyroxinemia; is a genetic disease
Evidence codes: ISO sequence orthology

Genes annotated directly (1):
- Alb (albumin): ISO from OMIM; ISO from ClinVar PMID:15251607; ISO PMID:3129213; 1 more | severity, ISO PMID:19844712
